One subsystem of EMBL GEMs Hyphomicrobium zavarzinii ATCC 27496 ZV 622, a genome-scale metabolic model of Hyphomicrobium zavarzinii ATCC 27496 ZV 622: 20 reactions and 22 genes.
The model file names no subsystems; reactions are grouped by the subsystem or pathway that their identifiers have in BiGG, VMH, KEGG or MetaCyc, so a group may be only a fragment of its pathway.

1. 3-deoxy-D-arabino-heptulosonate 7-phosphate synthetase, EC 2.5.1.54
   D-Erythrose 4-phosphate + H2O + Phosphoenolpyruvate → 2-Dehydro-3-deoxy-D-arabino-heptonate 7-phosphate + Phosphate  (cytosol)
   Genes: WP_020087384.1

2. 3-dehydroquinate synthase, EC 4.2.3.4
   2-Dehydro-3-deoxy-D-arabino-heptonate 7-phosphate → 3-Dehydroquinate + Phosphate  (cytosol)
   Genes: WP_026868180.1

3. 3-dehydroquinate dehydratase, irreversible, EC 4.2.1.10
   3-Dehydroquinate → 3-Dehydroshikimate + H2O  (cytosol)
   Genes: WP_020084426.1

4. Shikimate dehydrogenase, EC 1.1.1.282
   3-Dehydroshikimate + H+ + NADPH ⇌ NADP+ + Shikimate  (cytosol)
   Genes: WP_020085825.1

5. Shikimate kinase, EC 2.7.1.71
   ATP + Shikimate → ADP + H+ + Shikimate 5-phosphate  (cytosol)

6. 3-phosphoshikimate 1-carboxyvinyltransferase, EC 2.5.1.19
   Phosphoenolpyruvate + Shikimate 5-phosphate ⇌ 5-O-(1-Carboxyvinyl)-3-phosphoshikimate + Phosphate  (cytosol)
   Genes: WP_026868339.1

7. Chorismate synthase, EC 4.2.3.5
   5-O-(1-Carboxyvinyl)-3-phosphoshikimate → Chorismate + Phosphate  (cytosol)
   Genes: WP_020086938.1

8. Anthranilate synthase, EC 4.1.3.27
   Chorismate + L-Glutamine → Anthranilate + L-Glutamate + H+ + Pyruvate  (cytosol)
   Genes: WP_020086660.1 or (WP_020086660.1 and WP_020086901.1)

9. Anthranilate phosphoribosyltransferase, EC 2.4.2.18
   Anthranilate + 5-Phospho-alpha-D-ribose 1-diphosphate → Diphosphate + N-(5-Phospho-D-ribosyl)anthranilate  (cytosol)
   Genes: WP_020086659.1 or WP_020086660.1

10. Phosphoribosylanthranilate isomerase (irreversible), EC 5.3.1.24
   N-(5-Phospho-D-ribosyl)anthranilate → 1-(2-Carboxyphenylamino)-1-deoxy-D-ribulose 5-phosphate  (cytosol)
   Genes: WP_020087960.1

11. Indole-3-glycerol-phosphate synthase, EC 4.1.1.48
   1-(2-Carboxyphenylamino)-1-deoxy-D-ribulose 5-phosphate + H+ → C'-(3-Indolyl)-glycerol 3-phosphate + CO2 + H2O  (cytosol)
   Genes: WP_020086657.1

12. Tryptophan synthase (indoleglycerol phosphate), EC 4.2.1.20
   C'-(3-Indolyl)-glycerol 3-phosphate + L-Serine → Glyceraldehyde 3-phosphate + H2O + L-Tryptophan  (cytosol)
   Genes: WP_020087961.1 and WP_020087962.1

13. Tryptophan synthase (indoleglycerol phosphate), EC 4.2.1.20
   C'-(3-Indolyl)-glycerol 3-phosphate → Glyceraldehyde 3-phosphate + Indole  (cytosol)
   Genes: WP_020087962.1

14. Tryptophan synthase (indole), EC 4.2.1.20
   Indole + L-Serine → H2O + L-Tryptophan  (cytosol)
   Genes: WP_020087961.1

15. Phenylalanine transaminase, EC 2.6.1.9
   2-Oxoglutarate + L-Phenylalanine ⇌ L-Glutamate + Phenylpyruvate  (cytosol)
   Genes: WP_020083962.1 or WP_020084735.1 or WP_020085461.1 or WP_020086716.1 or WP_020087198.1 or WP_051113737.1

16. Tyrosine transaminase, EC 2.6.1.1, 2.6.1.5, 2.6.1.57
   2-Oxoglutarate + L-Tyrosine ⇌ 3-(4-Hydroxyphenyl)pyruvate + L-Glutamate  (cytosol)
   Genes: WP_020083962.1 or WP_020085461.1 or WP_020086716.1 or WP_020087198.1 or WP_051113737.1

17. Indolepyruvate ferredoxin oxidoreductase (phenylpyvurate)
   CoA + Phenylpyruvate + Ferredoxin (oxidized form 4:2) ⇌ CO2 + H+ + Phenylacetyl-CoA + Ferredoxin (reduced form 4:2)  (cytosol)

18. Chorismate mutase, EC 5.4.99.5
   Chorismate → Prephenate  (cytosol)

19. Prephenate dehydrogenase, EC 1.3.1.12
   NAD+ + Prephenate → 3-(4-Hydroxyphenyl)pyruvate + CO2 + NADH  (cytosol)
   Genes: WP_020085265.1 or WP_020665337.1 or WP_026868339.1

20. Prephenate dehydratase, EC 4.2.1.91
   H+ + Prephenate → CO2 + H2O + Phenylpyruvate  (cytosol)
   Genes: WP_020084433.1

Subsystem: Tyrosine, Tryptophan, and Phenylalanine Metabolism